A KEGG organism pathway
Organism: Stakelama saccharophila (Prokaryotes > Bacteria > Alphaproteobacteria > Stakelama)
Derived from the reference map by orthology, which does not show that the pathway is active here.
Only part of this genome's gene assignments is listed here.

Reactions
* GTP => 2,5-Diamino-6-(5-phospho-D-ribosylamino)pyrimidin-4(3H)-one. GTP + 4 H2O <=> Formate + 2,5-Diamino-6-(5-phospho-D-ribosylamino)pyrimidin-4(3H)-one + 2 Orthophosphate (R00425, EC 3.5.4.25). Catalysed by GTP cyclohydrolase II: ribA (RPR59_01815); 3,4-dihydroxy 2-butanone 4-phosphate synthase / GTP cyclohydrolase II: ribB (RPR59_00440).
* 2,5-Diamino-6-(5-phospho-D-ribosylamino)pyrimidin-4(3H)-one => 5-Amino-6-(5'-phosphoribosylamino)uracil. 2,5-Diamino-6-(5-phospho-D-ribosylamino)pyrimidin-4(3H)-one + H2O <=> 5-Amino-6-(5'-phosphoribosylamino)uracil + Ammonia (R03459, EC 3.5.4.26). Catalysed by diaminohydroxyphosphoribosylaminopyrimidine deaminase / 5-amino-6-(5-phosphoribosylamino)uracil reductase: ribD (RPR59_00430).
* 5-Amino-6-(5'-phosphoribosylamino)uracil => 5-Amino-6-(5'-phospho-D-ribitylamino)uracil. 5-Amino-6-(5'-phospho-D-ribitylamino)uracil + NADP+ <=> 5-Amino-6-(5'-phosphoribosylamino)uracil + NADPH + H+ (R03458, EC 1.1.1.193). Catalysed by diaminohydroxyphosphoribosylaminopyrimidine deaminase / 5-amino-6-(5-phosphoribosylamino)uracil reductase: ribD.
* D-Ribulose 5-phosphate => L-3,4-Dihydroxybutan-2-one 4-phosphate. D-Ribulose 5-phosphate <=> L-3,4-Dihydroxybutan-2-one 4-phosphate + Formate (R07281, EC 4.1.99.12). Catalysed by 3,4-dihydroxy 2-butanone 4-phosphate synthase / GTP cyclohydrolase II: ribB.
* 5-Amino-6-(1-D-ribitylamino)uracil + L-3,4-Dihydroxybutan-2-one 4-phosphate => 6,7-Dimethyl-8-(D-ribityl)lumazine. 5-Amino-6-(1-D-ribitylamino)uracil + L-3,4-Dihydroxybutan-2-one 4-phosphate <=> 6,7-Dimethyl-8-(D-ribityl)lumazine + 2 H2O + Orthophosphate (R04457, EC 2.5.1.78). Catalysed by 6,7-dimethyl-8-ribityllumazine synthase: ribH (RPR59_00445).

The pathway described above: Riboflavin metabolism - Stakelama saccharophila
KEGG pathway ssaa00740
Class: Metabolism > Metabolism of cofactors and vitamins
